Inositol phosphate metabolism - Couchioplanes caeruleus
KEGG pathway ccaz00562
Organism: Couchioplanes caeruleus (Prokaryotes > Bacteria > Actinomycetota > Couchioplanes)
Projected from a reference pathway through KEGG orthologs, so not all of it need apply to this organism.
Class: Metabolism > Carbohydrate metabolism

Reactions
  1D-myo-Inositol 3-phosphate => myo-Inositol. 1D-myo-Inositol 3-phosphate + H2O <=> myo-Inositol + Orthophosphate (R01187, EC 3.1.3.25). Catalysed by myo-inositol-1(or 4)-monophosphatase: COUCH_08300, COUCH_08985, COUCH_19235, COUCH_21435.
  Inositol 1-phosphate => myo-Inositol. Inositol 1-phosphate + H2O <=> myo-Inositol + Orthophosphate (R01185, EC 3.1.3.25). Catalysed by myo-inositol-1(or 4)-monophosphatase: COUCH_08300, COUCH_08985, COUCH_19235, COUCH_21435.
  myo-Inositol <=> 2,4,6/3,5-Pentahydroxycyclohexanone. myo-Inositol + NAD+ <=> 2,4,6/3,5-Pentahydroxycyclohexanone + NADH + H+ (R01183, EC 1.1.1.18). Catalysed by myo-inositol 2-dehydrogenase / D-chiro-inositol 1-dehydrogenase: COUCH_20120, COUCH_26120, COUCH_29885, COUCH_36335.
  2,4,6/3,5-Pentahydroxycyclohexanone <=> 3D-3,5/4-Trihydroxycyclohexane-1,2-dione. 2,4,6/3,5-Pentahydroxycyclohexanone <=> 3D-3,5/4-Trihydroxycyclohexane-1,2-dione + H2O (R02782, EC 4.2.1.44). Catalysed by inosose dehydratase: COUCH_19565.
  3D-3,5/4-Trihydroxycyclohexane-1,2-dione => 5-Deoxy-D-glucuronate. 3D-3,5/4-Trihydroxycyclohexane-1,2-dione + H2O <=> 5-Deoxy-D-glucuronate (R08603, EC 3.7.1.22). Catalysed by 3D-(3,5/4)-trihydroxycyclohexane-1,2-dione acylhydrolase (decyclizing): iolD (COUCH_20090).
  2-Deoxy-5-keto-D-gluconic acid => 2-Deoxy-5-keto-D-gluconic acid 6-phosphate. 2-Deoxy-5-keto-D-gluconic acid + ATP <=> 2-Deoxy-5-keto-D-gluconic acid 6-phosphate + ADP (R05661, EC 2.7.1.92). Catalysed by 5-dehydro-2-deoxygluconokinase: iolC (COUCH_20075).
  3-Oxopropanoate => Acetyl-CoA. 3-Oxopropanoate + CoA + NAD+ <=> Acetyl-CoA + CO2 + NADH + H+ (R00705, EC 1.2.1.18, 1.2.1.27). Catalysed by malonate-semialdehyde dehydrogenase (acetylating) / methylmalonate-semialdehyde dehydrogenase: COUCH_20095.
  3-Oxopropanoate => Acetyl-CoA. 3-Oxopropanoate + CoA + NADP+ <=> Acetyl-CoA + CO2 + NADPH + H+ (R00706, EC 1.2.1.18). Catalysed by malonate-semialdehyde dehydrogenase (acetylating) / methylmalonate-semialdehyde dehydrogenase: COUCH_20095.
  Glycerone phosphate => D-Glyceraldehyde 3-phosphate. D-Glyceraldehyde 3-phosphate <=> Glycerone phosphate (R01015, EC 5.3.1.1). Catalysed by triosephosphate isomerase (TIM): tpiA (COUCH_29095).
  myo-Inositol 4-phosphate => myo-Inositol. myo-Inositol 4-phosphate + H2O <=> myo-Inositol + Orthophosphate (R01186, EC 3.1.3.25). Catalysed by myo-inositol-1(or 4)-monophosphatase: COUCH_08300, COUCH_08985, COUCH_19235, COUCH_21435.
  D-Glucose 6-phosphate <=> 1D-myo-Inositol 3-phosphate (R07324, EC 5.5.1.4). Catalysed by myo-inositol-1-phosphate synthase: COUCH_01145, COUCH_21715.
  1D-chiro-Inositol <=> 1-Keto-D-chiro-inositol. 1D-chiro-Inositol + NAD+ <=> 1-Keto-D-chiro-inositol + NADH + H+ (R09951, EC 1.1.1.369). Catalysed by myo-inositol 2-dehydrogenase / D-chiro-inositol 1-dehydrogenase: COUCH_20120, COUCH_26120, COUCH_29885, COUCH_36335.
